Organism: Anopheles gambiae. Proteins placed by automatic annotation (unreviewed entries).

Other members. Genes: AGAP010877 (A0A1S4H662)

Pathway: sulfur metabolism (energy metabolism) in Anopheles gambiae.
